Glycerol degradation via glycerol kinase pathway in Seohaeicola zhoushanensis

Class: Polyol metabolism. Proteins placed by automatic annotation (unreviewed entries).

Sub-pathway: sn-glycerol 3-phosphate from glycerol
Step 1 of 1: glycerol kinase (EC 2.7.1.30). Genes: glpK (GCM10017056_09230, A0A8J3M635)
  glycerol + ATP = sn-glycerol 3-phosphate + ADP + H(+) [RHEA:21644]
